One subsystem of EMBL GEMs Thiobacillus thioparus DSM 505, a genome-scale metabolic model of Thiobacillus thioparus DSM 505: 3 reactions and 2 genes.
The model file names no subsystems; reactions are grouped by the subsystem or pathway that their identifiers have in BiGG, VMH, KEGG or MetaCyc, so a group may be only a fragment of its pathway.

- Crotonoyl-CoA + H+ + NADH => Butanoyl-CoA + NAD+ in the cytosol. Acyl-CoA dehydrogenase (butanoyl-CoA) (EC 1.3.99.2), encoded by WP_018508097.1.
- H+ + Trans-Hex-2-enoyl-CoA + NADH => Hexanoyl-CoA (n-C6:0CoA) + NAD+ in the cytosol. Acyl-CoA dehydrogenase (hexanoyl-CoA) (EC 1.3.1.44), encoded by WP_018508097.1.
- ATP + CoA + Tetradecanoate (n-C14:0) => AMP + Diphosphate + Tetradecanoyl-CoA (n-C14:0CoA) in the cytosol. Fatty acid  CoA ligase  tetradecanoate, encoded by WP_081616822.1.

Subsystem: Fatty Acid Degradation